Pentose phosphate pathway in Paramuribaculum intestinale DSM 100764

Genome GCF_030759015.1 (Bacteroidota); 4 of 8 orthologous groups present.

- Pgl, 6-phosphogluconolactonase (COG0363; EC 3.1.1.31): NF347_RS01445 (WP_107035103.1, 660 aa), NF347_RS01450 (WP_107035102.1, 270 aa)
- Rpe, Ribulose-5-phosphate 3-epimerase (COG0036; EC 5.1.3.1): NF347_RS05860 (WP_107681944.1, 217 aa)
- RpiB, Ribose 5-phosphate isomerase B (COG0698; EC 5.3.1.6): NF347_RS08410 (WP_107036539.1, 151 aa)
- TktA, Transketolase (COG0021; EC 2.2.1.1): NF347_RS01355 (WP_107681726.1, 676 aa)
Not found in this genome: Zwf (COG0364), Gnd (COG0362), RpiA (COG0120), TalB (COG0176)
